Gluconeogenesis in Asarcornis scutulata

Class: Carbohydrate biosynthesis. Proteins placed by automatic annotation (unreviewed entries).

Member: phosphoenolpyruvate carboxykinase (GTP) (EC 4.1.1.32). Genes: Pck1 (ASASCU_R12961, A0A7K7KM85)
  oxaloacetate + GTP = phosphoenolpyruvate + GDP + CO2 [RHEA:10388]
  L-seryl-[protein] + GTP = O-phospho-L-seryl-[protein] + GDP + H(+) [RHEA:64020]
Member: fructose-bisphosphatase (EC 3.1.3.11). Genes: Fbp1 (ASASCU_R04625, A0A7K7LKU1), Fbp2 (ASASCU_R04626, A0A7K7LLM0)
  beta-D-fructose 1,6-bisphosphate + H2O = beta-D-fructose 6-phosphate + phosphate [RHEA:11064]
Member: glucose-6-phosphatase (EC 3.1.3.9). Genes: G6pc2 (ASASCU_R08641, A0A7K7KYK4), G6pc (ASASCU_R14746, A0A7K7LE92)
  D-glucose 6-phosphate + H2O = D-glucose + phosphate [RHEA:16689]
Member: triose-phosphate isomerase (EC 5.3.1.1); methylglyoxal synthase (EC 4.2.3.3). Genes: Tpi1 (ASASCU_R02420, A0A7K7LKZ9)
  D-glyceraldehyde 3-phosphate = dihydroxyacetone phosphate [RHEA:18585]
  dihydroxyacetone phosphate = methylglyoxal + phosphate [RHEA:17937]
